# Galactose metabolism - Nomia melanderi (Alkali bee)
KEGG pathway nmea00052
Organism: Nomia melanderi (Alkali bee) (Eukaryotes > Animals > Insects > Hymenoptera)
Derived from the reference map by orthology, which does not show that the pathway is active here.
Class: Metabolism > Carbohydrate metabolism

Galactose degradation, Leloir pathway, galactose => alpha-D-glucose-1P (module M00632, complete in this genome):
(1) D-Galactose <=> alpha-D-Galactose (R10619, EC 5.1.3.3). Catalysed by aldose 1-epimerase: 116435028, 116424659, 116425453.
(2) alpha-D-Galactose => alpha-D-Galactose 1-phosphate. ATP + alpha-D-Galactose <=> ADP + alpha-D-Galactose 1-phosphate (R01092, EC 2.7.1.6). Catalysed by galactokinase: 116428579, 116426652.
(3) alpha-D-Galactose 1-phosphate + UDP-glucose <=> UDP-alpha-D-galactose + D-Glucose 1-phosphate. UDP-glucose + alpha-D-Galactose 1-phosphate <=> D-Glucose 1-phosphate + UDP-alpha-D-galactose (R00955, EC 2.7.7.12). Catalysed by UDPglucose--hexose-1-phosphate uridylyltransferase: Galt (116426926).
(4) UDP-alpha-D-galactose <=> UDP-glucose. UDP-glucose <=> UDP-alpha-D-galactose (R00291, EC 5.1.3.2). Catalysed by UDP-glucose 4-epimerase: Gale (116425551), 116433692.

Further reactions:
D-Galactose <=> Galactitol. D-Galactose + NADH + H+ <=> Galactitol + NAD+ (R01093, EC 1.1.1.21). Catalysed by aldehyde reductase: 116431577, 116431559.
D-Galactose <=> Galactitol. D-Galactose + NADPH + H+ <=> Galactitol + NADP+ (R01095, EC 1.1.1.21). Catalysed by aldehyde reductase: 116431577, 116431559.
Lactose => alpha-D-Glucose + D-Galactose. Lactose + H2O <=> alpha-D-Glucose + D-Galactose (R01678, EC 3.2.1.23). Catalysed by beta-galactosidase: 116429293.
alpha-D-Glucose <=> alpha-D-Glucose 6-phosphate. ATP + alpha-D-Glucose <=> ADP + alpha-D-Glucose 6-phosphate (R01786, EC 2.7.1.1). Catalysed by hexokinase: Hex-A (116432316).
Sucrose => D-Glucose + D-Fructose. Sucrose + H2O <=> D-Fructose + D-Glucose (R00801, EC 3.2.1.20). Catalysed by alpha-glucosidase: 116428681, 116428682, Hbg2 (116429841), 116432395; lysosomal alpha-glucosidase: 116428120.
D-Glucose 1-phosphate <=> UDP-glucose. UTP + D-Glucose 1-phosphate <=> Diphosphate + UDP-glucose (R00289, EC 2.7.7.9). Catalysed by UTP--glucose-1-phosphate uridylyltransferase: UGP (116425819).
D-Glucose 1-phosphate <=> alpha-D-Glucose 6-phosphate (R00959, EC 5.4.2.2). Catalysed by phosphoglucomutase: Pgm1 (116431425); phosphoglucomutase / phosphopentomutase: Pgm2a (116429896).

Modules complete in this genome:
Galactose degradation, Leloir pathway, galactose => alpha-D-glucose-1P (M00632)
UDP-Gal biosynthesis, Gal => UDP-Gal (M00554)
